Dimethylallyl diphosphate biosynthesis in Hymenobacter fodinae

Class: Isoprenoid biosynthesis. Proteins placed by automatic annotation (unreviewed entries).

Sub-pathway: dimethylallyl diphosphate from (2E)-4-hydroxy-3-methylbutenyl diphosphate
Step 1 of 1: 4-hydroxy-3-methylbut-2-enyl diphosphate reductase (EC 1.17.7.4). Genes: ispH (EU556_08550, A0A4Z0P5X7), ispH (EU556_10840, A0A4Z0P8C7)
  isopentenyl diphosphate + 2 oxidized [2Fe-2S]-[ferredoxin] + H2O = (2E)-4-hydroxy-3-methylbut-2-enyl diphosphate + 2 reduced [2Fe-2S]-[ferredoxin] + 2 H(+) [RHEA:24488]
  dimethylallyl diphosphate + 2 oxidized [2Fe-2S]-[ferredoxin] + H2O = (2E)-4-hydroxy-3-methylbut-2-enyl diphosphate + 2 reduced [2Fe-2S]-[ferredoxin] + 2 H(+) [RHEA:24825]
